RNA processing > pre-mRNA splicing > intron-lariat-RNA degrading > intron-lariat-RNA degrading enzyme (DBR1)
Capsicum annuum, MapMan bin assignment (PLAZA 5.0)

Identifier: 16.2.8.1
Parent bin: RNA processing > pre-mRNA splicing > intron-lariat-RNA degrading

Genes assigned to this bin (1):
- CAN.G673.1
